Organism: Durio zibethinus
Source: MapMan bin assignment (PLAZA 5.0)

Component CPFS5/CFIm25 (4):
Duzib205G1424, Duzib150G0025, Duzib168G2149, Duzib084G0888

Component CPFS6/CFIm68 (3):
Duzib205G0891, Duzib084G0378, Duzib068G0761

MapMan bin: RNA processing > RNA 3'-end processing > mRNA polyadenylation > Cleavage Factor I (CF-Im) complex
Identifier: 16.3.1.4
Parent bin: RNA processing > RNA 3'-end processing > mRNA polyadenylation
Child terms with annotated genes: RNA processing > RNA 3'-end processing > mRNA polyadenylation > Cleavage Factor I (CF-Im) complex > component CPFS5/CFIm25 (4); RNA processing > RNA 3'-end processing > mRNA polyadenylation > Cleavage Factor I (CF-Im) complex > component CPFS6/CFIm68 (3)
